Glycine biosynthesis in Virgisporangium ochraceum

Class: Amino-acid biosynthesis. Proteins placed by automatic annotation (unreviewed entries).

Sub-pathway: glycine from L-serine
Step 1 of 1: glycine hydroxymethyltransferase (EC 2.1.2.1). Genes: glyA_2 (Voc01_048510, A0A8J3ZT03), glyA_4 (Voc01_102030, A0A8J4A545), glyA_1 (Voc01_041830, A0A8J4EC23)
  (6R)-5,10-methylene-5,6,7,8-tetrahydrofolate + glycine + H2O = (6S)-5,6,7,8-tetrahydrofolate + L-serine [RHEA:15481]
